Chromatin organisation > histone chaperone activities > FACT histone chaperone complex > component SSRP
Zostera marina, MapMan bin assignment (PLAZA 5.0)

Identifier: 12.2.2.2
Parent bin: Chromatin organisation > histone chaperone activities > FACT histone chaperone complex

Genes assigned to this bin (1):
- Zosma04g14610
